A KEGG organism pathway
Organism: Staphylococcus roterodami (Prokaryotes > Bacteria > Bacilli > Staphylococcus)
Projected from a reference pathway through KEGG orthologs, so not all of it need apply to this organism.

[Reaction sequence 1]
1) L-Aspartate => 4-Phospho-L-aspartate. ATP + L-Aspartate <=> ADP + 4-Phospho-L-aspartate (R00480, EC 2.7.2.4). Catalysed by aspartate kinase: ML435_06140, ML435_06465.
2) 4-Phospho-L-aspartate => L-Aspartate 4-semialdehyde. L-Aspartate 4-semialdehyde + Orthophosphate + NADP+ <=> 4-Phospho-L-aspartate + NADPH + H+ (R02291, EC 1.2.1.11). Catalysed by aspartate-semialdehyde dehydrogenase: ML435_06470.
3) L-Aspartate 4-semialdehyde <=> L-Homoserine. L-Homoserine + NAD+ <=> L-Aspartate 4-semialdehyde + NADH + H+ (R01773, EC 1.1.1.3). Catalysed by homoserine dehydrogenase: ML435_06145. Alternatively: L-Homoserine + NADP+ <=> L-Aspartate 4-semialdehyde + NADPH + H+ (R01775, EC 1.1.1.3). Catalysed by homoserine dehydrogenase: ML435_06145.
4) L-Homoserine => O-Phospho-L-homoserine. ATP + L-Homoserine <=> ADP + O-Phospho-L-homoserine (R01771, EC 2.7.1.39). Catalysed by homoserine kinase: thrB (ML435_06155).
5) O-Phospho-L-homoserine => L-Threonine. O-Phospho-L-homoserine + H2O <=> L-Threonine + Orthophosphate (R01466, EC 4.2.3.1). Catalysed by threonine synthase: thrC (ML435_06150).

[Reaction sequence 2]
1) Choline => Betaine aldehyde. Choline + Acceptor <=> Betaine aldehyde + Reduced acceptor (R01025, EC 1.1.99.1). Catalysed by choline dehydrogenase: betA (ML435_12580).
2) Betaine aldehyde => Betaine. Betaine aldehyde + NAD+ + H2O <=> Betaine + NADH + 2 H+ (R02565, EC 1.2.1.8). Catalysed by betaine-aldehyde dehydrogenase: betB (ML435_12585). Alternatively: Betaine aldehyde + NADP+ + H2O <=> Betaine + NADPH + 2 H+ (R02566, EC 1.2.1.8). Catalysed by betaine-aldehyde dehydrogenase: betB.

[Reaction sequence 3]
1) Glycine + Lipoylprotein <=> [Protein]-S8-aminomethyldihydrolipoyllysine + CO2 (R03425, EC 1.4.4.2). Catalysed by glycine cleavage system P protein (glycine dehydrogenase) subunit 1: gcvPA (ML435_07185); glycine cleavage system P protein (glycine dehydrogenase) subunit 2: gcvPB (ML435_07180).
2) [Protein]-S8-aminomethyldihydrolipoyllysine + Tetrahydrofolate <=> Dihydrolipoylprotein + 5,10-Methylenetetrahydrofolate + Ammonia (R04125, EC 2.1.2.10). Catalysed by glycine cleavage system T protein (aminomethyltransferase): gcvT (ML435_07190).
3) Dihydrolipoylprotein => Lipoylprotein. Dihydrolipoylprotein + NAD+ <=> Lipoylprotein + NADH + H+ (R03815, EC 1.8.1.4). Catalysed by dihydrolipoyl dehydrogenase: lpdA (ML435_04990), lpdA (ML435_07100).
4) From the substrate of step 2: Glycine + Tetrahydrofolate => Ammonia + 5,10-Methylenetetrahydrofolate. Glycine + Tetrahydrofolate + NAD+ <=> 5,10-Methylenetetrahydrofolate + Ammonia + CO2 + NADH + H+ (R01221, EC 1.4.1.27). Catalysed by glycine cleavage system P protein (glycine dehydrogenase) subunit 1: gcvPA; glycine cleavage system P protein (glycine dehydrogenase) subunit 2: gcvPB; dihydrolipoyl dehydrogenase: lpdA; glycine cleavage system T protein (aminomethyltransferase): gcvT; glycine cleavage system H protein: gcvH (ML435_03955).

[Further reactions]
* Glycine <=> L-Serine. 5,10-Methylenetetrahydrofolate + Glycine + H2O <=> Tetrahydrofolate + L-Serine (R00945, EC 2.1.2.1). Catalysed by glycine hydroxymethyltransferase: ML435_10085.
* L-Serine => Pyruvate. L-Serine <=> Pyruvate + Ammonia (R00220, EC 4.3.1.17, 4.3.1.19). Catalysed by L-serine dehydratase: sdaAA (ML435_12155), sdaAB (ML435_12160); threonine dehydratase: tdcB (ML435_06690), ilvA (ML435_09820).
* 3-Phospho-D-glycerate <=> 3-Phosphonooxypyruvate. 3-Phospho-D-glycerate + NAD+ <=> 3-Phosphonooxypyruvate + NADH + H+ (R01513, EC 1.1.1.95). Catalysed by D-3-phosphoglycerate dehydrogenase / 2-oxoglutarate reductase: serA (ML435_08085).
* L-Cystathionine <=> L-Cysteine. L-Cystathionine + H2O <=> L-Cysteine + Ammonia + 2-Oxobutanoate (R01001, EC 4.4.1.1). Catalysed by cystathionine gamma-lyase / homocysteine desulfhydrase: ML435_01985.
* L-Threonine <=> Glycine. L-Threonine <=> Glycine + Acetaldehyde (R00751, EC 4.1.2.48). Catalysed by threonine aldolase: ML435_06085.
* Glycine <=> L-2-Amino-3-oxobutanoic acid. Acetyl-CoA + Glycine <=> CoA + L-2-Amino-3-oxobutanoic acid (R00371, EC 2.3.1.29). Catalysed by glycine C-acetyltransferase: ML435_02545.
* Glycine <=> L-Allothreonine. L-Allothreonine <=> Glycine + Acetaldehyde (R06171, EC 4.1.2.48). Catalysed by threonine aldolase: ML435_06085.
* L-Threonine => 2-Oxobutanoate. L-Threonine <=> 2-Oxobutanoate + Ammonia (R00996, EC 4.3.1.19). Catalysed by threonine dehydratase: tdcB, ilvA.
* L-Serine => L-Tryptophan. L-Serine + Indoleglycerol phosphate <=> L-Tryptophan + D-Glyceraldehyde 3-phosphate + H2O (R02722, EC 4.2.1.20). Catalysed by tryptophan synthase alpha chain: trpA (ML435_06370); tryptophan synthase beta chain: trpB (ML435_06365).
* D-Glycerate => 2-Phospho-D-glycerate. D-Glycerate + ATP <=> 2-Phospho-D-glycerate + ADP (R08572, EC 2.7.1.165). Catalysed by glycerate 2-kinase: ML435_03520, ML435_11700.
* 2-Phospho-D-glycerate <=> 3-Phospho-D-glycerate (R01518, EC 5.4.2.11, 5.4.2.12). Catalysed by 2,3-bisphosphoglycerate-dependent phosphoglycerate mutase: ML435_01655, ML435_11615; 2,3-bisphosphoglycerate-independent phosphoglycerate mutase: gpmI (ML435_03690).

This pathway is Glycine, serine and threonine metabolism - Staphylococcus roterodami.
KEGG pathway srot00260
Class: Metabolism > Amino acid metabolism

[Modules complete in this genome]
* Threonine biosynthesis, aspartate => homoserine => threonine (M00018)
* Betaine biosynthesis, choline => betaine (M00555)
* Glycine cleavage system (M00621)
